Tyrosine metabolism - Thiocapsa bogorovii
KEGG pathway tbog00350
Organism: Thiocapsa bogorovii (Prokaryotes > Bacteria > other Gammaproteobacteria > Thiocapsa)
The steps and any description are KEGG's general ones. This genome's genes are matched to them by orthology.
Class: Metabolism > Amino acid metabolism

Reactions:
  L-Tyrosine <=> 3-(4-Hydroxyphenyl)pyruvate. L-Tyrosine + 2-Oxoglutarate <=> 3-(4-Hydroxyphenyl)pyruvate + L-Glutamate (R00734, EC 2.6.1.1, 2.6.1.9). Catalysed by aspartate aminotransferase: LT988_09910; histidinol-phosphate aminotransferase: hisC (LT988_13940), hisC (LT988_20620).
  Succinate semialdehyde => Succinate. Succinate semialdehyde + NAD+ + H2O <=> Succinate + NADH + H+ (R00713, EC 1.2.1.16). Catalysed by succinate-semialdehyde dehydrogenase / glutarate-semialdehyde dehydrogenase: LT988_07465.
  Succinate semialdehyde => Succinate. Succinate semialdehyde + NADP+ + H2O <=> Succinate + NADPH + H+ (R00714, EC 1.2.1.16, 1.2.1.79). Catalysed by succinate-semialdehyde dehydrogenase / glutarate-semialdehyde dehydrogenase: LT988_07465.
  3,4-Dihydroxyphenylethyleneglycol <=> 3,4-Dihydroxymandelaldehyde. 3,4-Dihydroxyphenylethyleneglycol + NAD+ <=> 3,4-Dihydroxymandelaldehyde + NADH + H+ (R04880, EC 1.1.1.1). Catalysed by S-(hydroxymethyl)glutathione dehydrogenase / alcohol dehydrogenase: LT988_23340.
